# Fatty acid biosynthesis - Eutypa lata
KEGG pathway ela00061
Organism: Eutypa lata (Eukaryotes > Fungi > Ascomycetes > Sordariomycetes)
The steps and any description are KEGG's general ones. This genome's genes are matched to them by orthology.
Only part of this genome's gene assignments is listed here.
Class: Metabolism > Lipid metabolism

[Fatty acid biosynthesis, elongation (module M00083, complete in this genome)]
1) Acetyl-[acyl-carrier protein] + Malonyl-[acyl-carrier protein] => Acetoacetyl-[acp]. Acetyl-[acyl-carrier protein] + Malonyl-[acyl-carrier protein] <=> Acetoacetyl-[acp] + CO2 + Acyl-carrier protein (R04355, EC 2.3.1.179, 2.3.1.86). Catalysed by fatty acid synthase subunit alpha, fungi type: UCREL1_2866, UCREL1_3665; 3-oxoacyl-[acyl-carrier-protein] synthase II: UCREL1_4542.
2) Acetoacetyl-[acp] <=> (3R)-3-Hydroxybutanoyl-[acyl-carrier protein]. (3R)-3-Hydroxybutanoyl-[acyl-carrier protein] + NADP+ <=> Acetoacetyl-[acp] + NADPH + H+ (R04533, EC 1.1.1.100, 2.3.1.86). Catalysed by 3-oxoacyl-[acyl-carrier protein] reductase: UCREL1_11155, UCREL1_9302, UCREL1_9775; fatty acid synthase subunit alpha, fungi type: UCREL1_2866, UCREL1_3665.
3) (3R)-3-Hydroxybutanoyl-[acyl-carrier protein] <=> But-2-enoyl-[acyl-carrier protein]. (3R)-3-Hydroxybutanoyl-[acyl-carrier protein] <=> But-2-enoyl-[acyl-carrier protein] + H2O (R04428, EC 2.3.1.86). Catalysed by fatty acid synthase subunit beta, fungi type: UCREL1_2864, UCREL1_3666.
4) But-2-enoyl-[acyl-carrier protein] <=> Butyryl-[acp]. Butyryl-[acp] + NADP+ <=> But-2-enoyl-[acyl-carrier protein] + NADPH + H+ (R04430, EC 2.3.1.86, 1.3.1.-). Catalysed by fatty acid synthase subunit beta, fungi type: UCREL1_2864, UCREL1_3666; mitochondrial enoyl-[acyl-carrier protein] reductase / trans-2-enoyl-CoA reductase: UCREL1_7638.
5) Butyryl-[acp] + Malonyl-[acyl-carrier protein] => 3-Oxohexanoyl-[acp]. Butyryl-[acp] + Malonyl-[acyl-carrier protein] <=> 3-Oxohexanoyl-[acp] + CO2 + Acyl-carrier protein (R04952, EC 2.3.1.179, 2.3.1.86). Catalysed by fatty acid synthase subunit alpha, fungi type: UCREL1_2866, UCREL1_3665; 3-oxoacyl-[acyl-carrier-protein] synthase II: UCREL1_4542.
6) 3-Oxohexanoyl-[acp] <=> (3R)-3-Hydroxyhexanoyl-[acyl-carrier protein]. (3R)-3-Hydroxyhexanoyl-[acyl-carrier protein] + NADP+ <=> 3-Oxohexanoyl-[acp] + NADPH + H+ (R04953, EC 1.1.1.100, 2.3.1.86). Catalysed by 3-oxoacyl-[acyl-carrier protein] reductase: UCREL1_11155, UCREL1_9302, UCREL1_9775; fatty acid synthase subunit alpha, fungi type: UCREL1_2866, UCREL1_3665.
7) (3R)-3-Hydroxyhexanoyl-[acyl-carrier protein] <=> trans-Hex-2-enoyl-[acp]. (3R)-3-Hydroxyhexanoyl-[acyl-carrier protein] <=> trans-Hex-2-enoyl-[acp] + H2O (R04954, EC 2.3.1.86). Catalysed by fatty acid synthase subunit beta, fungi type: UCREL1_2864, UCREL1_3666.
8) trans-Hex-2-enoyl-[acp] <=> Hexanoyl-[acp]. Hexanoyl-[acp] + NADP+ <=> trans-Hex-2-enoyl-[acp] + NADPH + H+ (R04956, EC 2.3.1.86, 1.3.1.-). Catalysed by fatty acid synthase subunit beta, fungi type: UCREL1_2864, UCREL1_3666; mitochondrial enoyl-[acyl-carrier protein] reductase / trans-2-enoyl-CoA reductase: UCREL1_7638.
9) Hexanoyl-[acp] + Malonyl-[acyl-carrier protein] => 3-Oxooctanoyl-[acp]. Hexanoyl-[acp] + Malonyl-[acyl-carrier protein] <=> 3-Oxooctanoyl-[acp] + CO2 + Acyl-carrier protein (R04957, EC 2.3.1.179, 2.3.1.86). Catalysed by fatty acid synthase subunit alpha, fungi type: UCREL1_2866, UCREL1_3665; 3-oxoacyl-[acyl-carrier-protein] synthase II: UCREL1_4542.
10) 3-Oxooctanoyl-[acp] <=> (3R)-3-Hydroxyoctanoyl-[acyl-carrier protein]. (3R)-3-Hydroxyoctanoyl-[acyl-carrier protein] + NADP+ <=> 3-Oxooctanoyl-[acp] + NADPH + H+ (R04536, EC 1.1.1.100, 2.3.1.86). Catalysed by 3-oxoacyl-[acyl-carrier protein] reductase: UCREL1_11155, UCREL1_9302, UCREL1_9775; fatty acid synthase subunit alpha, fungi type: UCREL1_2866, UCREL1_3665.
11) (3R)-3-Hydroxyoctanoyl-[acyl-carrier protein] <=> trans-Oct-2-enoyl-[acp]. (3R)-3-Hydroxyoctanoyl-[acyl-carrier protein] <=> trans-Oct-2-enoyl-[acp] + H2O (R04537, EC 2.3.1.86). Catalysed by fatty acid synthase subunit beta, fungi type: UCREL1_2864, UCREL1_3666.
12) trans-Oct-2-enoyl-[acp] <=> Octanoyl-[acp]. Octanoyl-[acp] + NADP+ <=> trans-Oct-2-enoyl-[acp] + NADPH + H+ (R04959, EC 2.3.1.86, 1.3.1.-). Catalysed by fatty acid synthase subunit beta, fungi type: UCREL1_2864, UCREL1_3666; mitochondrial enoyl-[acyl-carrier protein] reductase / trans-2-enoyl-CoA reductase: UCREL1_7638.
13) Octanoyl-[acp] + Malonyl-[acyl-carrier protein] => 3-Oxodecanoyl-[acp]. Octanoyl-[acp] + Malonyl-[acyl-carrier protein] <=> 3-Oxodecanoyl-[acp] + CO2 + Acyl-carrier protein (R04960, EC 2.3.1.179, 2.3.1.86). Catalysed by fatty acid synthase subunit alpha, fungi type: UCREL1_2866, UCREL1_3665; 3-oxoacyl-[acyl-carrier-protein] synthase II: UCREL1_4542.
14) 3-Oxodecanoyl-[acp] <=> (3R)-3-Hydroxydecanoyl-[acyl-carrier protein]. (3R)-3-Hydroxydecanoyl-[acyl-carrier protein] + NADP+ <=> 3-Oxodecanoyl-[acp] + NADPH (R04534, EC 1.1.1.100, 2.3.1.86). Catalysed by 3-oxoacyl-[acyl-carrier protein] reductase: UCREL1_11155, UCREL1_9302, UCREL1_9775; fatty acid synthase subunit alpha, fungi type: UCREL1_2866, UCREL1_3665.
15) (3R)-3-Hydroxydecanoyl-[acyl-carrier protein] <=> trans-Dec-2-enoyl-[acp]. (3R)-3-Hydroxydecanoyl-[acyl-carrier protein] <=> trans-Dec-2-enoyl-[acp] + H2O (R04535, EC 2.3.1.86). Catalysed by fatty acid synthase subunit beta, fungi type: UCREL1_2864, UCREL1_3666.
16) trans-Dec-2-enoyl-[acp] <=> Decanoyl-[acp]. Decanoyl-[acp] + NADP+ <=> trans-Dec-2-enoyl-[acp] + NADPH + H+ (R04962, EC 2.3.1.86, 1.3.1.-). Catalysed by fatty acid synthase subunit beta, fungi type: UCREL1_2864, UCREL1_3666; mitochondrial enoyl-[acyl-carrier protein] reductase / trans-2-enoyl-CoA reductase: UCREL1_7638.
17) Decanoyl-[acp] + Malonyl-[acyl-carrier protein] => 3-Oxododecanoyl-[acp]. Decanoyl-[acp] + Malonyl-[acyl-carrier protein] <=> 3-Oxododecanoyl-[acp] + CO2 + Acyl-carrier protein (R04963, EC 2.3.1.179, 2.3.1.86). Catalysed by fatty acid synthase subunit alpha, fungi type: UCREL1_2866, UCREL1_3665; 3-oxoacyl-[acyl-carrier-protein] synthase II: UCREL1_4542.
18) 3-Oxododecanoyl-[acp] <=> (3R)-3-Hydroxydodecanoyl-[acyl-carrier protein]. (3R)-3-Hydroxydodecanoyl-[acyl-carrier protein] + NADP+ <=> 3-Oxododecanoyl-[acp] + NADPH + H+ (R04964, EC 1.1.1.100, 2.3.1.86). Catalysed by 3-oxoacyl-[acyl-carrier protein] reductase: UCREL1_11155, UCREL1_9302, UCREL1_9775; fatty acid synthase subunit alpha, fungi type: UCREL1_2866, UCREL1_3665.
19) (3R)-3-Hydroxydodecanoyl-[acyl-carrier protein] <=> trans-Dodec-2-enoyl-[acp]. (3R)-3-Hydroxydodecanoyl-[acyl-carrier protein] <=> trans-Dodec-2-enoyl-[acp] + H2O (R04965, EC 2.3.1.86). Catalysed by fatty acid synthase subunit beta, fungi type: UCREL1_2864, UCREL1_3666.
20) trans-Dodec-2-enoyl-[acp] <=> Dodecanoyl-[acyl-carrier protein]. Dodecanoyl-[acyl-carrier protein] + NADP+ <=> trans-Dodec-2-enoyl-[acp] + NADPH + H+ (R04725, EC 2.3.1.86, 1.3.1.-). Catalysed by fatty acid synthase subunit beta, fungi type: UCREL1_2864, UCREL1_3666; mitochondrial enoyl-[acyl-carrier protein] reductase / trans-2-enoyl-CoA reductase: UCREL1_7638.
21) Dodecanoyl-[acyl-carrier protein] + Malonyl-[acyl-carrier protein] => 3-Oxotetradecanoyl-[acp]. Dodecanoyl-[acyl-carrier protein] + Malonyl-[acyl-carrier protein] <=> 3-Oxotetradecanoyl-[acp] + CO2 + Acyl-carrier protein (R04726, EC 2.3.1.179, 2.3.1.86). Catalysed by fatty acid synthase subunit alpha, fungi type: UCREL1_2866, UCREL1_3665; 3-oxoacyl-[acyl-carrier-protein] synthase II: UCREL1_4542.
22) 3-Oxotetradecanoyl-[acp] <=> (3R)-3-Hydroxytetradecanoyl-[acyl-carrier protein]. (3R)-3-Hydroxytetradecanoyl-[acyl-carrier protein] + NADP+ <=> 3-Oxotetradecanoyl-[acp] + NADPH + H+ (R04566, EC 1.1.1.100, 2.3.1.86). Catalysed by 3-oxoacyl-[acyl-carrier protein] reductase: UCREL1_11155, UCREL1_9302, UCREL1_9775; fatty acid synthase subunit alpha, fungi type: UCREL1_2866, UCREL1_3665.
23) (3R)-3-Hydroxytetradecanoyl-[acyl-carrier protein] <=> trans-Tetradec-2-enoyl-[acp]. (3R)-3-Hydroxytetradecanoyl-[acyl-carrier protein] <=> trans-Tetradec-2-enoyl-[acp] + H2O (R04568, EC 2.3.1.86). Catalysed by fatty acid synthase subunit beta, fungi type: UCREL1_2864, UCREL1_3666.
24) trans-Tetradec-2-enoyl-[acp] <=> Tetradecanoyl-[acp]. Tetradecanoyl-[acp] + NADP+ <=> trans-Tetradec-2-enoyl-[acp] + NADPH + H+ (R04967, EC 2.3.1.86, 1.3.1.-). Catalysed by fatty acid synthase subunit beta, fungi type: UCREL1_2864, UCREL1_3666; mitochondrial enoyl-[acyl-carrier protein] reductase / trans-2-enoyl-CoA reductase: UCREL1_7638.
25) Tetradecanoyl-[acp] + Malonyl-[acyl-carrier protein] => 3-Oxohexadecanoyl-[acp]. Tetradecanoyl-[acp] + Malonyl-[acyl-carrier protein] <=> 3-Oxohexadecanoyl-[acp] + CO2 + Acyl-carrier protein (R04968, EC 2.3.1.179, 2.3.1.86). Catalysed by fatty acid synthase subunit alpha, fungi type: UCREL1_2866, UCREL1_3665; 3-oxoacyl-[acyl-carrier-protein] synthase II: UCREL1_4542.
26) 3-Oxohexadecanoyl-[acp] <=> (3R)-3-Hydroxypalmitoyl-[acyl-carrier protein]. (3R)-3-Hydroxypalmitoyl-[acyl-carrier protein] + NADP+ <=> 3-Oxohexadecanoyl-[acp] + NADPH + H+ (R04543, EC 1.1.1.100, 2.3.1.86). Catalysed by 3-oxoacyl-[acyl-carrier protein] reductase: UCREL1_11155, UCREL1_9302, UCREL1_9775; fatty acid synthase subunit alpha, fungi type: UCREL1_2866, UCREL1_3665.
27) (3R)-3-Hydroxypalmitoyl-[acyl-carrier protein] <=> trans-Hexadec-2-enoyl-[acp]. (3R)-3-Hydroxypalmitoyl-[acyl-carrier protein] <=> trans-Hexadec-2-enoyl-[acp] + H2O (R04544, EC 2.3.1.86). Catalysed by fatty acid synthase subunit beta, fungi type: UCREL1_2864, UCREL1_3666.
28) trans-Hexadec-2-enoyl-[acp] <=> Hexadecanoyl-[acp]. Hexadecanoyl-[acp] + NADP+ <=> trans-Hexadec-2-enoyl-[acp] + NADPH + H+ (R04970, EC 2.3.1.86, 1.3.1.-). Catalysed by fatty acid synthase subunit beta, fungi type: UCREL1_2864, UCREL1_3666; mitochondrial enoyl-[acyl-carrier protein] reductase / trans-2-enoyl-CoA reductase: UCREL1_7638.

[Fatty acid biosynthesis, initiation (module M00082, complete in this genome)]
1) Acetyl-CoA <=> Malonyl-CoA. ATP + Acetyl-CoA + HCO3- <=> ADP + Orthophosphate + Malonyl-CoA (R00742, EC 6.4.1.2). Catalysed by acetyl-CoA carboxylase / biotin carboxylase 1: UCREL1_5819.
2) Malonyl-CoA => Malonyl-[acyl-carrier protein]. Malonyl-CoA + Acyl-carrier protein <=> CoA + Malonyl-[acyl-carrier protein] (R01626, EC 2.3.1.39, 2.3.1.86). Catalysed by [acyl-carrier-protein] S-malonyltransferase: UCREL1_7004; fatty acid synthase subunit beta, fungi type: UCREL1_2864, UCREL1_3666.
3) From the substrate of step 1: Acetyl-CoA => Acetyl-[acyl-carrier protein]. Acetyl-CoA + Acyl-carrier protein <=> CoA + Acetyl-[acyl-carrier protein] (R01624, EC 2.3.1.86). Catalysed by fatty acid synthase subunit beta, fungi type: UCREL1_2864, UCREL1_3666.
4) Acetyl-[acyl-carrier protein] + Malonyl-[acyl-carrier protein] => Acetoacetyl-[acp]. Reaction R04355 (UCREL1_2866, UCREL1_3665, UCREL1_4542), as in step 1 of module M00083.

[Further reactions]
Hexadecanoic acid => Palmitoyl-CoA. ATP + Hexadecanoic acid + CoA <=> AMP + Palmitoyl-CoA + Diphosphate (R01280, EC 6.2.1.3). Catalysed by long-chain-fatty-acid---CoA ligase: UCREL1_1059, UCREL1_11813, UCREL1_2111.
Acyl-[acyl-carrier protein] + Malonyl-[acyl-carrier protein] => 3-Oxoacyl-[acyl-carrier protein]. Acyl-[acyl-carrier protein] + Malonyl-[acyl-carrier protein] <=> 3-Oxoacyl-[acyl-carrier protein] + CO2 + Acyl-carrier protein (R02768, EC 2.3.1.179). Catalysed by 3-oxoacyl-[acyl-carrier-protein] synthase II: UCREL1_4542.
3-Oxoacyl-[acyl-carrier protein] <=> (3R)-3-Hydroxyacyl-[acyl-carrier protein]. (3R)-3-Hydroxyacyl-[acyl-carrier protein] + NADP+ <=> 3-Oxoacyl-[acyl-carrier protein] + NADPH + H+ (R02767, EC 1.1.1.100). Catalysed by 3-oxoacyl-[acyl-carrier protein] reductase: UCREL1_11155, UCREL1_9302, UCREL1_9775.
trans-2,3-Dehydroacyl-[acyl-carrier protein] <=> Acyl-[acyl-carrier protein]. Acyl-[acyl-carrier protein] + NADP+ <=> trans-2,3-Dehydroacyl-[acyl-carrier protein] + NADPH + H+ (R01404, EC 1.3.1.-). Catalysed by fatty acid synthase subunit beta, fungi type: UCREL1_2864, UCREL1_3666; mitochondrial enoyl-[acyl-carrier protein] reductase / trans-2-enoyl-CoA reductase: UCREL1_7638.
Hexadecanoyl-[acp] + Malonyl-[acyl-carrier protein] => 3-Oxostearoyl-[acp]. Hexadecanoyl-[acp] + Malonyl-[acyl-carrier protein] <=> 3-Oxostearoyl-[acp] + Acyl-carrier protein + CO2 (R07762, EC 2.3.1.179). Catalysed by 3-oxoacyl-[acyl-carrier-protein] synthase II: UCREL1_4542.
3-Oxostearoyl-[acp] <=> (3R)-3-Hydroxyoctadecanoyl-[acyl-carrier protein]. 3-Oxostearoyl-[acp] + NADPH + H+ <=> (3R)-3-Hydroxyoctadecanoyl-[acyl-carrier protein] + NADP+ (R07763, EC 1.1.1.100). Catalysed by 3-oxoacyl-[acyl-carrier protein] reductase: UCREL1_11155, UCREL1_9302, UCREL1_9775.
Hexadecanoyl-[acp] => Palmitoyl-CoA. Hexadecanoyl-[acp] + CoA <=> Palmitoyl-CoA + Acyl-carrier protein (R10700, EC 2.3.1.86). Catalysed by fatty acid synthase subunit beta, fungi type: UCREL1_2864, UCREL1_3666.
Long-chain fatty acid => Long-chain acyl-CoA. ATP + Long-chain fatty acid + CoA <=> AMP + Diphosphate + Long-chain acyl-CoA (R00390, EC 6.2.1.3). Catalysed by long-chain-fatty-acid---CoA ligase: UCREL1_1059, UCREL1_11813, UCREL1_2111.
Malonyl-CoA + Acetyl-CoA => Long-chain acyl-CoA. Acetyl-CoA + n Malonyl-CoA + 2n NADPH + 4n H+ <=> Long-chain acyl-CoA + n CoA + n CO2 + 2n NADP+ + n H2O (R05190, EC 2.3.1.86). Catalysed by fatty acid synthase subunit alpha, fungi type: UCREL1_2866, UCREL1_3665; fatty acid synthase subunit beta, fungi type: UCREL1_2864, UCREL1_3666.
Malonate => Malonyl-CoA. ATP + Malonate + CoA <=> AMP + Diphosphate + Malonyl-CoA (R12300, EC 6.2.1.76, 6.2.1.-). Catalysed by malonyl-CoA/methylmalonyl-CoA synthetase: UCREL1_8444.

[Modules complete in this genome]
beta-Oxidation, acyl-CoA synthesis (M00086)
Fatty acid biosynthesis, initiation (M00082)
Fatty acid biosynthesis, elongation (M00083)
